A KEGG organism pathway
Organism: Leucobacter muris (Prokaryotes > Bacteria > Actinomycetota > Leucobacter)
Derived from the reference map by orthology, which does not show that the pathway is active here.
Only part of this genome's gene assignments is listed here.

Reaction sequence 1 (genes listed for only part of it):
(1) Decaprenol phosphate + UDP-N-acetyl-D-glucosamine => GlcNAc-pyrophosphoryldecaprenol. UDP-N-acetyl-D-glucosamine + Decaprenol phosphate <=> UMP + GlcNAc-pyrophosphoryldecaprenol (R12075, EC 2.7.8.35). Catalysed by UDP-GlcNAc:undecaprenyl-phosphate/decaprenyl-phosphate GlcNAc-1-phosphate transferase: Leucomu_10540.
(2) GlcNAc-pyrophosphoryldecaprenol + dTDP-L-rhamnose => Rhamnosyl-N-acetyl-glucosaminyl-decaprenyl diphosphate. Reaction R12077.
(3) Rhamnosyl-N-acetyl-glucosaminyl-decaprenyl diphosphate + UDP-alpha-D-galactofuranose => Glycolipid 3. UDP-alpha-D-galactofuranose + Rhamnosyl-N-acetyl-glucosaminyl-decaprenyl diphosphate <=> UDP + Glycolipid 3 (R12078, EC 2.4.1.287). Catalysed by rhamnopyranosyl-N-acetylglucosaminyl-diphospho-decaprenol beta-1,3/1,4-galactofuranosyltransferase: Leucomu_01635.
(4) Glycolipid 3 => Glycolipid 4. UDP-alpha-D-galactofuranose + Glycolipid 3 <=> UDP + Glycolipid 4 (R12079, EC 2.4.1.287). Catalysed by rhamnopyranosyl-N-acetylglucosaminyl-diphospho-decaprenol beta-1,3/1,4-galactofuranosyltransferase: Leucomu_01635.
(5) Glycolipid 4 => Glycolipid 5. Reaction R12080.

This pathway is Arabinogalactan biosynthesis - Mycobacterium - Leucobacter muris.
KEGG pathway leu00572
Class: Metabolism > Glycan biosynthesis and metabolism
